# Polycomb repressive complex - Cordyceps militaris
KEGG pathway cmt03083
Organism: Cordyceps militaris (Eukaryotes > Fungi > Ascomycetes > Sordariomycetes)
Projected from a reference pathway through KEGG orthologs, so not all of it need apply to this organism.
Class: Genetic Information Processing > Chromosome

Genes
CCM_02947: hypothetical protein [K11462]
CCM_03183: chromatin assembly factor 1 subunit C [K10752]
CCM_01358: Ubiquitin-conjugating enzyme, E2 [K06689; EC 2.3.2.23]
CCM_02669: SCF complex subunit Skp1 [K03094]
CCM_09140: ubiquitin C-terminal hydrolase (HAUSP), putative [K11838; EC 3.4.19.12]
CCM_01142: casein kinase II beta subunit [K03115]
CCM_04467: casein kinase II beta subunit [K03115]
CCM_06037: WD domain containing protein [K11805]
CCM_03302: rRNA processing protein Ipi1, putative [K14827]
CCM_02300: WD repeat-containing protein [K14963]
CCM_00128: histone deacetylase RpdA/Rpd3 [K06067; EC 3.5.1.98]
